Organism: Salvia bowleyana
Source: MapMan bin assignment (PLAZA 5.0)

Genes assigned to this bin (2):
- SalBow3G1239
- SalBow3G2669

MapMan bin: RNA processing > ribonuclease activities > RNA-dependent RNase P complex > component RPP30/POP2
Identifier: 16.6.3.2
Parent bin: RNA processing > ribonuclease activities > RNA-dependent RNase P complex
